L-serine biosynthesis in Flavihumibacter petaseus NBRC 106054

Class: Amino-acid biosynthesis. Proteins placed by automatic annotation (unreviewed entries).

Sub-pathway: L-serine from 3-phospho-D-glycerate
Step 1 of 3: phosphoglycerate dehydrogenase (EC 1.1.1.95); 2-oxoglutarate reductase (EC 1.1.1.399). Genes: serA (FPE01S_07_00170, A0A0E9N724)
  (2R)-3-phosphoglycerate + NAD(+) = 3-phosphooxypyruvate + NADH + H(+) [RHEA:12641]
  (R)-2-hydroxyglutarate + NAD(+) = 2-oxoglutarate + NADH + H(+) [RHEA:49612]
Step 2 of 3: phosphoserine transaminase (EC 2.6.1.52). Genes: serC (FPE01S_01_08740, A0A0E9MWA6)
  O-phospho-L-serine + 2-oxoglutarate = 3-phosphooxypyruvate + L-glutamate [RHEA:14329]
  4-(phosphooxy)-L-threonine + 2-oxoglutarate = (R)-3-hydroxy-2-oxo-4-phosphooxybutanoate + L-glutamate [RHEA:16573]
